Biotin biosynthesis in Paraburkholderia piptadeniae

Class: Cofactor biosynthesis. Proteins placed by automatic annotation (unreviewed entries).

Sub-pathway: 7,8-diaminononanoate from 8-amino-7-oxononanoate (SAM route)
Step 1 of 1: adenosylmethionine--8-amino-7-oxononanoate transaminase (EC 2.6.1.62). Genes: bioA (BN2476_230302, A0A1N7RXS8)
  (8S)-8-amino-7-oxononanoate + S-adenosyl-L-methionine = S-adenosyl-4-methylsulfanyl-2-oxobutanoate + (7R,8S)-7,8-diammoniononanoate [RHEA:16861]

Sub-pathway: biotin from 7,8-diaminononanoate
Step 1 of 2: dethiobiotin synthase (EC 6.3.3.3). Genes: bioD (BN2476_230304, A0A1N7RXV9)
  (7R,8S)-7,8-diammoniononanoate + CO2 + ATP = (4R,5S)-dethiobiotin + ADP + phosphate + 3 H(+) [RHEA:15805]
Step 2 of 2: biotin synthase (EC 2.8.1.6). Genes: bioB (BN2476_230305, A0A1N7RY17)
  (4R,5S)-dethiobiotin + (sulfur carrier)-SH + 2 reduced [2Fe-2S]-[ferredoxin] + 2 S-adenosyl-L-methionine = (sulfur carrier)-H + biotin + 2 5'-deoxyadenosine + 2 L-methionine + 2 oxidized [2Fe-2S]-[ferredoxin] [RHEA:22060]

Not placed at a step:
Member: malonyl-[acyl-carrier protein] O-methyltransferase (EC 2.1.1.197). Genes: bioC (BN2476_230211, A0A1N7RXE3)
  malonyl-[ACP] + S-adenosyl-L-methionine = malonyl-[ACP] methyl ester + S-adenosyl-L-homocysteine [RHEA:17105]
Member: 8-amino-7-oxononanoate synthase (EC 2.3.1.47). Genes: bioF (BN2476_230303, A0A1N7RXT5)
  6-carboxyhexanoyl-[ACP] + L-alanine + H(+) = (8S)-8-amino-7-oxononanoate + holo-[ACP] + CO2 [RHEA:42288]
